Organism: Prasinoderma coloniale
Source: MapMan bin assignment (PLAZA 5.0)

Genes assigned to this bin (3):
- PRCOL_00000404
- PRCOL_00002898
- PRCOL_00003024

MapMan bin: Phytohormone action > cytokinin > perception and signal transduction > B-type ARR response activator
Identifier: 11.4.2.4
Parent bin: Phytohormone action > cytokinin > perception and signal transduction
